Amino acid metabolism > biosynthesis > aspartate family > aspartate-derived amino acids > isoleucine > acetolactate synthase complex
Sorghum bicolor, MapMan bin assignment (PLAZA 5.0)

Identifier: 4.1.2.2.8.3
Parent bin: Amino acid metabolism > biosynthesis > aspartate family > aspartate-derived amino acids > isoleucine
Child terms with annotated genes: Amino acid metabolism > biosynthesis > aspartate family > aspartate-derived amino acids > isoleucine > acetolactate synthase complex > catalytic subunit (1); Amino acid metabolism > biosynthesis > aspartate family > aspartate-derived amino acids > isoleucine > acetolactate synthase complex > regulatory subunit (2)

Amino acid metabolism > biosynthesis > aspartate family > aspartate-derived amino acids > isoleucine > acetolactate synthase complex > catalytic subunit (1):
- LOC8056085 (acetolactate synthase 1, chloroplastic)

Amino acid metabolism > biosynthesis > aspartate family > aspartate-derived amino acids > isoleucine > acetolactate synthase complex > regulatory subunit (2):
LOC8056510 LOC8076795
